Propanoate metabolism - Antrostomus carolinensis (chuck-will's-widow)
KEGG pathway acar00640
Organism: Antrostomus carolinensis (chuck-will's-widow) (Eukaryotes > Animals > Birds > other Neoaves)
Projected from a reference pathway through KEGG orthologs, so not all of it need apply to this organism.
Only part of this genome's gene assignments is listed here.
Class: Metabolism > Carbohydrate metabolism

Propanoyl-CoA metabolism, propanoyl-CoA => succinyl-CoA (module M00741, complete in this genome)
Step 1: Propanoyl-CoA => (S)-Methylmalonyl-CoA. ATP + Propanoyl-CoA + HCO3- <=> ADP + Orthophosphate + (S)-Methylmalonyl-CoA (R01859, EC 6.4.1.3). Catalysed by propionyl-CoA carboxylase alpha subunit: 104529133; propionyl-CoA carboxylase beta subunit: PCCB (104518057).
Step 2: (S)-Methylmalonyl-CoA <=> (R)-Methylmalonyl-CoA. (R)-Methylmalonyl-CoA <=> (S)-Methylmalonyl-CoA (R02765, EC 5.1.99.1). Catalysed by methylmalonyl-CoA/ethylmalonyl-CoA epimerase: MCEE (104519949).
Step 3: (R)-Methylmalonyl-CoA <=> Succinyl-CoA (R00833, EC 5.4.99.2). Catalysed by methylmalonyl-CoA mutase: MMUT (104517691).

Malonate semialdehyde pathway, propanoyl-CoA => acetyl-CoA (module M00013, partly present)
Step 1: Propanoyl-CoA <=> Propenoyl-CoA. Electron-transferring flavoprotein + Propanoyl-CoA <=> Reduced electron-transferring flavoprotein + Propenoyl-CoA (R04432, EC 1.3.8.1). Catalysed by butyryl-CoA dehydrogenase: ACADS (104532123). Alternatively: Propanoyl-CoA + Oxygen <=> Propenoyl-CoA + Hydrogen peroxide (R12356, EC 1.3.3.6). Catalysed by acyl-CoA oxidase: ACOX1 (104527069), ACOX3 (104532136).
Step 2: Propenoyl-CoA <=> 3-Hydroxypropionyl-CoA. 3-Hydroxypropionyl-CoA <=> Propenoyl-CoA + H2O (R03045, EC 4.2.1.17). Catalysed by enoyl-CoA hydratase: ECHS1 (104524847); enoyl-CoA hydratase / 3-hydroxyacyl-CoA dehydrogenase / 3,2-trans-enoyl-CoA isomerase: EHHADH (104519549); enoyl-CoA hydratase / long-chain 3-hydroxyacyl-CoA dehydrogenase: HADHA (104524733).
Step 3: 3-Hydroxypropionyl-CoA => 3-Hydroxypropanoate. 3-Hydroxypropanoate + CoA <=> 3-Hydroxypropionyl-CoA + H2O (R03158, EC 3.1.2.4). Catalysed by 3-hydroxyisobutyryl-CoA hydrolase: HIBCH (104530626).
Step 4: 3-Hydroxypropanoate <=> 3-Oxopropanoate. Reaction R01608.
Step 5: 3-Oxopropanoate => Acetyl-CoA. 3-Oxopropanoate + CoA + NAD+ <=> Acetyl-CoA + CO2 + NADH + H+ (R00705, EC 1.2.1.18, 1.2.1.27). Catalysed by malonate-semialdehyde dehydrogenase (acetylating) / methylmalonate-semialdehyde dehydrogenase: ALDH6A1 (104519698). Alternatively: 3-Oxopropanoate + CoA + NADP+ <=> Acetyl-CoA + CO2 + NADPH + H+ (R00706, EC 1.2.1.18). Catalysed by malonate-semialdehyde dehydrogenase (acetylating) / methylmalonate-semialdehyde dehydrogenase: ALDH6A1.

Further reactions
Propanoyl-CoA <=> Propionyladenylate. Propionyladenylate + CoA <=> AMP + Propanoyl-CoA (R00926, EC 6.2.1.1). Catalysed by acetyl-CoA synthetase: ACSS2 (104525884), ACSS1 (104527313), 104528713.
Propionyladenylate <=> Propanoate. ATP + Propanoate <=> Diphosphate + Propionyladenylate (R01354, EC 6.2.1.1). Catalysed by acetyl-CoA synthetase: ACSS2, ACSS1, 104528713.
Thiamin diphosphate + 2-Oxobutanoate => 2-(alpha-Hydroxypropyl)thiamine diphosphate. 2-Oxobutanoate + Thiamin diphosphate <=> 2-(alpha-Hydroxypropyl)thiamine diphosphate + CO2 (R10996, EC 1.2.4.4). Catalysed by 2-oxoisovalerate dehydrogenase E1 component subunit beta: BCKDHB (104523948).
2-(alpha-Hydroxypropyl)thiamine diphosphate + Enzyme N6-(lipoyl)lysine <=> Enzyme N6-(S-propyldihydrolipoyl)lysine + Thiamin diphosphate (R10997, EC 1.2.4.4). Catalysed by 2-oxoisovalerate dehydrogenase E1 component subunit beta: BCKDHB.
Enzyme N6-(S-propyldihydrolipoyl)lysine => Enzyme N6-(dihydrolipoyl)lysine + Propanoyl-CoA. Propanoyl-CoA + Enzyme N6-(dihydrolipoyl)lysine <=> CoA + Enzyme N6-(S-propyldihydrolipoyl)lysine (R10998, EC 2.3.1.168). Catalysed by 2-oxoisovalerate dehydrogenase E2 component (dihydrolipoyl transacylase): DBT (104519309).
Enzyme N6-(dihydrolipoyl)lysine => Enzyme N6-(lipoyl)lysine. Enzyme N6-(dihydrolipoyl)lysine + NAD+ <=> Enzyme N6-(lipoyl)lysine + NADH + H+ (R07618, EC 1.8.1.4). Catalysed by dihydrolipoyl dehydrogenase: DLD (104530936).
beta-Alanine <=> 3-Oxopropanoate. beta-Alanine + 2-Oxoglutarate <=> 3-Oxopropanoate + L-Glutamate (R00908, EC 2.6.1.19). Catalysed by 4-aminobutyrate aminotransferase / (S)-3-amino-2-methylpropionate transaminase: ABAT (104528117).
Acetyl-CoA => Malonyl-CoA. ATP + Acetyl-CoA + HCO3- <=> ADP + Orthophosphate + Malonyl-CoA (R00742, EC 6.4.1.2). Catalysed by acetyl-CoA carboxylase / biotin carboxylase 1: ACACA (104529902).
Malonyl-CoA => Acetyl-CoA. Malonyl-CoA <=> Acetyl-CoA + CO2 (R00233, EC 4.1.1.9). Catalysed by malonyl-CoA decarboxylase: MLYCD (104521788).
(S)-Methylmalonyl-CoA => Propanoyl-CoA. (S)-Methylmalonyl-CoA <=> Propanoyl-CoA + CO2 (R00923, EC 4.1.1.-). Catalysed by ethylmalonyl-CoA/methylmalonyl-CoA decarboxylase: ECHDC1 (104523725).
(S)-Methylmalonate semialdehyde => Propanoyl-CoA. (S)-Methylmalonate semialdehyde + CoA + NAD+ <=> Propanoyl-CoA + CO2 + NADH + H+ (R00935, EC 1.2.1.27). Catalysed by malonate-semialdehyde dehydrogenase (acetylating) / methylmalonate-semialdehyde dehydrogenase: ALDH6A1.
Succinate <=> Succinyl-CoA. GTP + Succinate + CoA <=> GDP + Orthophosphate + Succinyl-CoA (R00432, EC 6.2.1.4). Catalysed by succinyl-CoA synthetase alpha subunit: SUCLG1 (104518764); succinyl-CoA synthetase beta subunit: SUCLG2 (104530015), SUCLA2 (104532074).
2-Hydroxybutanoic acid <=> 2-Oxobutanoate. 2-Hydroxybutanoic acid + NAD+ <=> 2-Oxobutanoate + NADH + H+ (R01000, EC 1.1.1.27). Catalysed by L-lactate dehydrogenase: 104518984, LDHB (104521020).

Modules complete in this genome
Propanoyl-CoA metabolism, propanoyl-CoA => succinyl-CoA (M00741)
